Organism: Zea mays
Source: MapMan bin assignment (MapMan store resource 537)

Genes assigned to this bin (1):
- LOC100384150 (uncharacterized LOC100384150)

MapMan bin: Protein translocation > nucleus > nucleocytoplasmic transport > nuclear transport receptor activities > import karyopherin (IMB5)
Identifier: 23.5.2.1.5
Parent bin: Protein translocation > nucleus > nucleocytoplasmic transport > nuclear transport receptor activities
